Selenocompound metabolism - Corynebacterium aquilae
KEGG pathway caqu00450
Organism: Corynebacterium aquilae (Prokaryotes > Bacteria > Actinomycetota > Corynebacterium)
Derived from the reference map by orthology, which does not show that the pathway is active here.
Class: Metabolism > Metabolism of other amino acids

## Reactions
- L-Selenocysteine => L-Alanine + Hydrogen selenide. L-Selenocysteine + Reduced acceptor <=> Hydrogen selenide + L-Alanine + Acceptor (R03599, EC 4.4.1.16). Catalysed by cysteine desulfurase / selenocysteine lyase: CAQU_06645.
- L-Selenocystathionine => Selenohomocysteine. L-Selenocystathionine + H2O <=> Selenohomocysteine + Ammonia + Pyruvate (R04941, EC 4.4.1.13). Catalysed by cysteine-S-conjugate beta-lyase: CAQU_09185.
- Selenohomocysteine => L-Selenomethionine. Selenohomocysteine + 5-Methyltetrahydropteroyltri-L-glutamate <=> L-Selenomethionine + Tetrahydropteroyltri-L-glutamate (R09365, EC 2.1.1.13). Catalysed by 5-methyltetrahydrofolate--homocysteine methyltransferase: CAQU_06395.
- L-Selenomethionine => Selenomethionyl-tRNA(Met). ATP + L-Selenomethionine + tRNA(Met) <=> AMP + Diphosphate + Selenomethionyl-tRNA(Met) (R04773, EC 6.1.1.10). Catalysed by methionyl-tRNA synthetase: CAQU_03955.
- Selenite => Hydrogen selenide. Hydrogen selenide + 3 NADP+ + 3 H2O <=> Selenite + 3 NADPH + 5 H+ (R03596, EC 1.8.1.9). Catalysed by thioredoxin reductase (NADPH): CAQU_12655.
- Methylselenic acid => Methaneselenol. 2 NADPH + 2 H+ + Methylselenic acid <=> 2 NADP+ + 2 H2O + Methaneselenol (R09372, EC 1.8.1.9). Catalysed by thioredoxin reductase (NADPH): CAQU_12655.
